# Acarbose and validamycin biosynthesis - Agarivorans sp. OAG1
KEGG pathway agar00525
Organism: Agarivorans sp. OAG1 (Prokaryotes > Bacteria > other Gammaproteobacteria > Agarivorans)
Derived from the reference map by orthology, which does not show that the pathway is active here.
Class: Metabolism > Biosynthesis of other secondary metabolites

Reactions
  Acarbose => Acarbose 7IV-phosphate. ATP + Acarbose <=> ADP + Acarbose 7IV-phosphate (R11184, EC 2.7.1.187). Catalysed by acarbose 7IV-phosphotransferase: OAG1_11280.
  D-Glucose 1-phosphate => dTDP-glucose. dTTP + D-Glucose 1-phosphate <=> Diphosphate + dTDP-glucose (R02328, EC 2.7.7.24). Catalysed by glucose-1-phosphate thymidylyltransferase: rmlA (OAG1_15370).
  dTDP-glucose => dTDP-4-oxo-6-deoxy-D-glucose. dTDP-glucose <=> dTDP-4-oxo-6-deoxy-D-glucose + H2O (R06513, EC 4.2.1.46). Catalysed by dTDP-glucose 4,6-dehydratase: rfbB_1 (OAG1_15380).
